One subsystem of EMBL GEMs Mycoplasma pulmonis UAB CTIP, a genome-scale metabolic model of Mycoplasma pulmonis UAB CTIP: 3 reactions and 2 genes.
The model file names no subsystems; reactions are grouped by the subsystem or pathway that their identifiers have in BiGG, VMH, KEGG or MetaCyc, so a group may be only a fragment of its pathway.

- Cys-Gly + H2O -> L-Cysteine + Glycine in the cytosol. Alanyl aminopeptidase (cys-gly) (EC 3.4.13.18), encoded by WP_010925527.1.
- H2O + Adenosine 3',5'-bisphosphate -> AMP + Phosphate in the cytosol. 3',5'-bisphosphate nucleotidase (EC 3.1.3.7), no gene assigned.
- ATP + GTP + H2O + Sulfate -> Adenosine 5'-phosphosulfate + GDP + Phosphate + Diphosphate in the cytosol. Sulfate adenyltransferase (EC 2.7.7.4), encoded by WP_010925206.1.

Genes: WP_010925527.1, WP_010925206.1

Subsystem: Cysteine Metabolism